Pathway: Fructose and mannose metabolism - Kyrpidia tusciae
KEGG pathway bts00051
Organism: Kyrpidia tusciae (Prokaryotes > Bacteria > Bacilli > Kyrpidia)
Projected from a reference pathway through KEGG orthologs, so not all of it need apply to this organism.
Class: Metabolism > Carbohydrate metabolism

GDP-Man biosynthesis, Fru-6P => GDP-Man (module M01000, partly present):
Step 1: D-Fructose 6-phosphate <=> D-Mannose 6-phosphate. D-Mannose 6-phosphate <=> D-Fructose 6-phosphate (R00772, EC 5.3.1.8). Catalysed by mannose-6-phosphate isomerase: Btus_0688.
Step 2: D-Mannose 6-phosphate <=> D-Mannose 1-phosphate. Reaction R01818. No gene is listed for this step.
Step 3: D-Mannose 1-phosphate => GDP-mannose. GTP + D-Mannose 1-phosphate <=> Diphosphate + GDP-mannose (R00885, EC 2.7.7.13). Catalysed by mannose-1-phosphate guanylyltransferase: Btus_0689.

Further reactions:
D-Fructose => D-Fructose 6-phosphate. ATP + D-Fructose <=> ADP + D-Fructose 6-phosphate (R00760, EC 2.7.1.4). Catalysed by fructokinase: Btus_1398.
D-Fructose 6-phosphate => D-Fructose 1,6-bisphosphate. ATP + D-Fructose 6-phosphate <=> ADP + D-Fructose 1,6-bisphosphate (R00756, EC 2.7.1.11). Catalysed by 6-phosphofructokinase 1: Btus_2431.
D-Fructose 1,6-bisphosphate => D-Fructose 6-phosphate. D-Fructose 1,6-bisphosphate + H2O <=> D-Fructose 6-phosphate + Orthophosphate (R00762, EC 3.1.3.11). Catalysed by fructose-1,6-bisphosphatase II: Btus_3263, Btus_2870.
D-Fructose 1,6-bisphosphate <=> D-Glyceraldehyde 3-phosphate. D-Fructose 1,6-bisphosphate <=> Glycerone phosphate + D-Glyceraldehyde 3-phosphate (R01068, EC 4.1.2.13). Catalysed by fructose-bisphosphate aldolase, class II: Btus_3269, Btus_2867.
D-Glyceraldehyde 3-phosphate <=> Glycerone phosphate (R01015, EC 5.3.1.1). Catalysed by triosephosphate isomerase (TIM): Btus_2141.
D-Fructose 1-phosphate <=> Glycerone phosphate + D-Glyceraldehyde (R02568, EC 4.1.2.13). Catalysed by fructose-bisphosphate aldolase, class II: Btus_3269, Btus_2867.
L-Fuculose 1-phosphate => (S)-Lactaldehyde + Glycerone phosphate. L-Fuculose 1-phosphate <=> Glycerone phosphate + (S)-Lactaldehyde (R02262, EC 4.1.2.17). Catalysed by L-fuculose-phosphate aldolase: Btus_3035.
D-Allose 6-phosphate <=> D-Allulose 6-phosphate (R09030, EC 5.3.1.6). Catalysed by ribose 5-phosphate isomerase B: Btus_2877, Btus_3246.
